MapMan bin: RNA biosynthesis > transcriptional regulation > GRF-GIF transcription factor complex > cofactor component GIF
Species: Lotus japonicus
Database: MapMan bin assignment (MapMan store resource 543)
Identifier: 15.5.50.2
Parent bin: RNA biosynthesis > transcriptional regulation > GRF-GIF transcription factor complex

Genes assigned to this bin (4):
- lotjagi1g1v0294500
- lotjagi1g1v0783300
- lotjagi3g1v0401600
- lotjagi5g1v0210700
